Adenosylcobalamin biosynthesis in Haloarcula limicola

Class: Cofactor biosynthesis. Proteins placed by automatic annotation (unreviewed entries).

Sub-pathway: cob(II)yrinate a,c-diamide from sirohydrochlorin (anaerobic route)
Step 10 of 10: cobyrinate a,c-diamide synthase (glutamine-hydrolyzing) (EC 6.3.5.11). Genes: cbiA (KTS45_03405, A0A8J7Y6Z6)
  cob(II)yrinate + 2 L-glutamine + 2 ATP + 2 H2O = cob(II)yrinate a,c diamide + 2 L-glutamate + 2 ADP + 2 phosphate + 2 H(+) [RHEA:26289]

Sub-pathway: adenosylcobalamin from cob(II)yrinate a,c-diamide
Step 7 of 7: adenosylcobinamide-GDP ribazoletransferase (EC 2.7.8.26). Genes: cobS (KTS45_06805, A0A8J7Y381)
  alpha-ribazole + adenosylcob(III)inamide-GDP = adenosylcob(III)alamin + GMP + H(+) [RHEA:16049]
  alpha-ribazole 5'-phosphate + adenosylcob(III)inamide-GDP = adenosylcob(III)alamin 5'-phosphate + GMP + H(+) [RHEA:23560]

Not placed at a step:
Member: threonine-phosphate decarboxylase (EC 4.1.1.81). Genes: cobD (KTS45_06795, A0A8J8C6F8)
  O-phospho-L-threonine + H(+) = (R)-1-aminopropan-2-yl phosphate + CO2 [RHEA:11492]
Other members. Genes: cobD (KTS45_06810, A0A8J7Y8B3), KTS45_17875 (A0A8J7Y8K3), cobQ (KTS45_06775, A0A8J7Y8Z9), cobJ (KTS45_17930, A0A8J7YCR9), KTS45_17935 (A0A8J7YDU6), KTS45_17880 (A0A8J7YGJ2)
